Chorismate biosynthesis in Teichococcus coralli

Class: Metabolic intermediate biosynthesis. Proteins placed by automatic annotation (unreviewed entries).

Sub-pathway: chorismate from D-erythrose 4-phosphate and phosphoenolpyruvate
Step 2 of 7: 3-dehydroquinate synthase (EC 4.2.3.4); shikimate kinase (EC 2.7.1.71). Genes: aroK (E0493_18725, A0A845BGY0)
  7-phospho-2-dehydro-3-deoxy-D-arabino-heptonate = 3-dehydroquinate + phosphate [RHEA:21968]
  shikimate + ATP = 3-phosphoshikimate + ADP + H(+) [RHEA:13121]
Step 3 of 7: 3-dehydroquinate dehydratase (EC 4.2.1.10). Genes: aroQ (E0493_14435, A0A845BEK2), aroQ (E0493_17930, A0A845BEK6)
  3-dehydroquinate = 3-dehydroshikimate + H2O [RHEA:21096]
Step 4 of 7: shikimate dehydrogenase (NADP(+)) (EC 1.1.1.25). Genes: aroE (E0493_07735, A0A845B7U8), E0493_06725 (A0A845BAD4), aroE (E0493_17960, A0A845BGQ7)
  shikimate + NADP(+) = 3-dehydroshikimate + NADPH + H(+) [RHEA:17737]
Step 6 of 7: 3-phosphoshikimate 1-carboxyvinyltransferase (EC 2.5.1.19). Genes: aroA (E0493_06080, A0A845BHI8)
  3-phosphoshikimate + phosphoenolpyruvate = 5-O-(1-carboxyvinyl)-3-phosphoshikimate + phosphate [RHEA:21256]
Step 7 of 7: chorismate synthase (EC 4.2.3.5). Genes: aroC (E0493_17730, A0A845BP62)
  5-O-(1-carboxyvinyl)-3-phosphoshikimate = chorismate + phosphate [RHEA:21020]
